EMBL GEMs Caldanaerobacter subterraneus subsp tengcongensis MB4: Nucleotide Salvage Pathway
Organism: Caldanaerobacter subterraneus subsp tengcongensis MB4
87 reactions and 36 genes.
The model file names no subsystems; reactions are grouped by the subsystem or pathway that their identifiers have in BiGG, VMH, KEGG or MetaCyc, so a group may be only a fragment of its pathway.

reaction | equation | compartment | EC | gene rule | PMID
ADK1: Adenylate kinase | AMP + ATP ⇌ 2 ADP | cytosol | 2.7.4.3 | WP_011026318.1 | -
ADK3: Adentylate kinase (GTP) | AMP + GTP ⇌ ADP + GDP | cytosol | 2.7.4.4 | WP_011026318.1 | -
ATPHs: ATP amine hydrolysis (spontaneous) | ATP + H+ + H2O → ITP + Ammonium | cytosol | 3.5.4.18 | none (spontaneous) | -
ADK4: Adentylate kinase (ITP) | AMP + ITP ⇌ ADP + IDP | cytosol | - | WP_011026318.1 | -
NTP10: Nucleoside-triphosphatase (ITP) | H2O + ITP → H+ + IDP + Phosphate | cytosol | 3.6.1.5 | WP_011025759.1 | -
NTPP9: Nucleoside triphosphate pyrophosphorylase (itp) | H2O + ITP → H+ + IMP + Diphosphate | cytosol | 3.6.1.8 | WP_011026477.1 or WP_041587280.1 | -
NTD11: 5'-nucleotidase (IMP) | H2O + IMP → Inosine + Phosphate | cytosol | 3.1.3.5 | WP_009610237.1 | -
PUNP5: Purine-nucleoside phosphorylase (Inosine) | Inosine + Phosphate ⇌ Hypoxanthine + Alpha-D-Ribose 1-phosphate | cytosol | 2.4.2.15 | WP_011025948.1 | -
HXPRT: Hypoxanthine phosphoribosyltransferase (Hypoxanthine) | Hypoxanthine + 5-Phospho-alpha-D-ribose 1-diphosphate → IMP + Diphosphate | cytosol | 2.4.2.8 | WP_011026425.1 | -
PUNP6: Purine-nucleoside phosphorylase (Deoxyinosine) | Deoxyinosine + Phosphate ⇌ 2-Deoxy-D-ribose 1-phosphate + Hypoxanthine | cytosol | 2.4.2.4 | WP_011025948.1 | -
DURIPP: Deoxyuridine phosphorylase | Deoxyuridine + Phosphate ⇌ 2-Deoxy-D-ribose 1-phosphate + Uracil | cytosol | 2.4.2.4 | WP_011024899.1 | -
PUNP2: Purine-nucleoside phosphorylase (Deoxyadenosine) | Deoxyadenosine + Phosphate ⇌ 2-Deoxy-D-ribose 1-phosphate + Adenine | cytosol | 2.4.2.1 | WP_011025948.1 | -
PUNP4: Purine-nucleoside phosphorylase (Deoxyguanosine) | Deoxyguanosine + Phosphate ⇌ 2-Deoxy-D-ribose 1-phosphate + Guanine | cytosol | 2.4.2.4 | WP_011025948.1 | -
TMDPP: Thymidine phosphorylase | Phosphate + Thymidine ⇌ 2-Deoxy-D-ribose 1-phosphate + Thymine | cytosol | 2.4.2.4 | WP_011024899.1 | -
GUAPRT: Guanine phosphoribosyltransferase | Guanine + 5-Phospho-alpha-D-ribose 1-diphosphate → GMP + Diphosphate | cytosol | 2.4.2.8 | WP_009610921.1 or WP_011026425.1 or WP_041587234.1 | -
GK1: Guanylate kinase (GMP:ATP) | ATP + GMP ⇌ ADP + GDP | cytosol | 2.7.4.8 | WP_011025768.1 | -
NTD9: 5'-nucleotidase (GMP) | GMP + H2O → Guanosine + Phosphate | cytosol | 3.1.3.5 | WP_009610237.1 or WP_011024797.1 | -
PUNP3: Purine-nucleoside phosphorylase (Guanosine) | Guanosine + Phosphate ⇌ Guanine + Alpha-D-Ribose 1-phosphate | cytosol | 2.4.2.15 | WP_011025948.1 | -
PUNP1: Purine-nucleoside phosphorylase (Adenosine) | Adenosine + Phosphate ⇌ Adenine + Alpha-D-Ribose 1-phosphate | cytosol | 2.4.2.1 | WP_011025948.1 | -
ADPT: Adenine phosphoribosyltransferase | Adenine + 5-Phospho-alpha-D-ribose 1-diphosphate → AMP + Diphosphate | cytosol | 2.4.2.8 | WP_009610921.1 or WP_041587234.1 | -
PUNP7: Purine-nucleoside phosphorylase (Xanthosine) | Phosphate + Xanthosine ⇌ Alpha-D-Ribose 1-phosphate + Xanthine | cytosol | 2.4.2.1 | WP_011025948.1 | -
PYNP2r: Pyrimidine-nucleoside phosphorylase (uracil) | Phosphate + Uridine ⇌ Alpha-D-Ribose 1-phosphate + Uracil | cytosol | 2.4.2.3 | WP_011024899.1 | -
UPPRT: Uracil phosphoribosyltransferase | 5-Phospho-alpha-D-ribose 1-diphosphate + Uracil → Diphosphate + UMP | cytosol | 2.4.2.9 | WP_011024653.1 or WP_011025784.1 | -
NTD2: 5'-nucleotidase (UMP) | H2O + UMP → Phosphate + Uridine | cytosol | 3.1.3.5 | WP_009610237.1 or WP_011024797.1 | -
URIK1: Uridine kinase  ATPUridine | ATP + Uridine → ADP + H+ + UMP | cytosol | 2.7.1.48 | WP_011025974.1 | -
UMPK: UMP kinase | ATP + UMP ⇌ ADP + UDP | cytosol | 2.7.4.4 | WP_009610262.1 or WP_009611037.1 | -
URIK2: Uridine kinase (GTP:Uridine) | GTP + Uridine → GDP + H+ + UMP | cytosol | 2.7.1.48 | WP_011025974.1 | -
XPPT: Xanthine phosphoribosyltransferase | 5-Phospho-alpha-D-ribose 1-diphosphate + Xanthine → Diphosphate + Xanthosine 5'-phosphate | cytosol | 2.4.2.8 | WP_041587234.1 | -
NTD10: 5'-nucleotidase (XMP) | H2O + Xanthosine 5'-phosphate → Phosphate + Xanthosine | cytosol | 3.1.3.5 | WP_009610237.1 or WP_011024797.1 | -
CMPN: CMP nucleosidase | CMP + H2O → Cytosine + Alpha-D-Ribose 5-phosphate | cytosol | 3.2.2.10 | - | -
CSND: Cytosine deaminase | Cytosine + H+ + H2O → Ammonium + Uracil | cytosol | 3.5.4.1 | WP_011024563.1 | -
CYTK1: Cytidylate kinase (CMP) | ATP + CMP ⇌ ADP + CDP | cytosol | 2.7.4.25 | WP_009610262.1 | -
NDPK3: Nucleoside-diphosphate kinase (ATP:CDP) | ATP + CDP ⇌ ADP + CTP | cytosol | 2.7.4.6 | WP_041587114.1 | -
NTP5: Nucleoside-triphosphatase (CTP) | CTP + H2O → CDP + H+ + Phosphate | cytosol | 3.6.1.5 | WP_011025759.1 | -
RNDR3: Ribonucleoside-diphosphate reductase (CDP) | CDP + Reduced thioredoxin → DCDP + H2O + Oxidized thioredoxin | cytosol | 1.17.4.1 | WP_041587214.1 | -
CYTK2: Cytidylate kinase (dCMP) | ATP + DCMP ⇌ ADP + DCDP | cytosol | 2.7.4.25 | WP_009610262.1 | -
NDPK7: Nucleoside-diphosphate kinase (ATP:dCDP) | ATP + DCDP ⇌ ADP + DCTP | cytosol | 2.7.4.6 | WP_041587114.1 | -
NTPP3: Nucleoside triphosphate pyrophosphorylase (dctp) | DCTP + H2O → DCMP + H+ + Diphosphate | cytosol | 3.6.1.65 | WP_011026301.1 or WP_011026477.1 | -
NTD3: 5'-nucleotidase (dCMP) | DCMP + H2O → Deoxycytidine + Phosphate | cytosol | 3.1.3.89 | WP_009610237.1 or WP_011024797.1 | -
DCYTD: Deoxycytidine deaminase | Deoxycytidine + H+ + H2O → Deoxyuridine + Ammonium | cytosol | 3.5.4.5 | WP_011024897.1 | -
DURIK1: Deoxyuridine kinase (ATP:Deoxyuridine) | ATP + Deoxyuridine → ADP + DUMP + H+ | cytosol | 2.7.1.21 | WP_011024646.1 | -
NTD1: 5'-nucleotidase (dUMP) | DUMP + H2O → Deoxyuridine + Phosphate | cytosol | 3.1.3.89 | WP_009610237.1 or WP_011024797.1 | -
TMDS: Thymidylate synthase | DUMP + 5,10-Methylenetetrahydrofolate → 7,8-Dihydrofolate + DTMP | cytosol | 2.1.1.45 | WP_011025362.1 or WP_011026286.1 | -
DTMPK: DTMP kinase | ATP + DTMP ⇌ ADP + DTDP | cytosol | 2.7.4.9 | WP_011024605.1 | -
NDPK4: Nucleoside-diphosphate kinase (ATP:dTDP) | ATP + DTDP ⇌ ADP + DTTP | cytosol | 2.7.4.6 | WP_041587114.1 | -
NTPP7: Nucleoside triphosphate pyrophosphorylase (dttp) | DTTP + H2O → DTMP + H+ + Diphosphate | cytosol | 3.6.1.19 | WP_011026301.1 or WP_011026477.1 | -
NTD5: 5'-nucleotidase (dTMP) | DTMP + H2O → Phosphate + Thymidine | cytosol | 3.1.3.89 | WP_009610237.1 or WP_011024797.1 | -
TMDK1: Thymidine kinase (ATP:thymidine) | ATP + Thymidine → ADP + DTMP + H+ | cytosol | 2.7.1.21 | WP_011024646.1 | -
URIDK2r: Uridylate kinase (dUMP) | ATP + DUMP ⇌ ADP + DUDP | cytosol | 2.7.4.9 | WP_009610262.1 or WP_009611037.1 or WP_011024605.1 | -
NDPK6: Nucleoside-diphosphate kinase (ATP:dUDP) | ATP + DUDP ⇌ ADP + DUTP | cytosol | 2.7.4.6 | WP_041587114.1 | -
DUTPDP: DUTP diphosphatase | DUTP + H2O → DUMP + H+ + Diphosphate | cytosol | 3.6.1.23 | WP_011025672.1 or WP_011026301.1 | -
NTPP4: Nucleoside triphosphate pyrophosphorylase (ctp) | CTP + H2O → CMP + H+ + Diphosphate | cytosol | 3.6.1.8 | WP_011026477.1 | -
RNTR3: Ribonucleoside triphosphate reductase  CTP | CTP + Reduced thioredoxin → DCTP + H2O + Oxidized thioredoxin | cytosol | 1.17.4.2 | WP_011026024.1 | -
DGUNC: Diguanylate cyclase | 2 GTP → 2 Diphosphate + Cyclic diguanosine monophosphate | cytosol | - | WP_009610360.1 or WP_011025415.1 or WP_011025437.1 or WP_011026378.1 or WP_041587142.1 | -
GTPHs: GTP amine hydrolysis (spontaneous) | GTP + H+ + H2O → Ammonium + XTP | cytosol | - | none (spontaneous) | -
NTPP11: Nucleoside triphosphate pyrophosphorylase (xtp) | H2O + XTP → H+ + Diphosphate + Xanthosine 5'-phosphate | cytosol | 3.6.1.66 | WP_041587280.1 | -
LDGUNPD: Linear diguanylate phosphodiesterase | H2O + 5-Phosphoguanylyl(3->5)guanosine → 2 GMP + H+ | cytosol | - | - | -
NDPK1: Nucleoside-diphosphate kinase (ATP:GDP) | ATP + GDP ⇌ ADP + GTP | cytosol | 2.7.4.6 | WP_041587114.1 | -
NDPK2: Nucleoside-diphosphate kinase (ATP:UDP) | ATP + UDP ⇌ ADP + UTP | cytosol | 2.7.4.6 | WP_041587114.1 | -
NTPP8: Nucleoside triphosphate pyrophosphorylase (utp) | H2O + UTP → H+ + Diphosphate + UMP | cytosol | 3.6.1.8 | WP_011026477.1 | -
RNTR4: Ribonucleoside triphosphate reductase  UTP | Reduced thioredoxin + UTP → DUTP + H2O + Oxidized thioredoxin | cytosol | 1.17.4.2 | WP_011026024.1 | -
NNATr: Nicotinate-nucleotide adenylyltransferase | ATP + H+ + Nicotinate D-ribonucleotide ⇌ Deamino-NAD+ + Diphosphate | cytosol | 2.7.7.18 | WP_011025294.1 | -
NTD4: 5'-nucleotidase (CMP) | CMP + H2O → Cytidine + Phosphate | cytosol | 3.1.3.91 | WP_009610237.1 or WP_011024797.1 | -
CYTD: Cytidine deaminase | Cytidine + H+ + H2O → Ammonium + Uridine | cytosol | 3.5.4.5 | WP_011024897.1 | -
CYTDK2: Cytidine kinase (GTP) | Cytidine + GTP → CMP + GDP + H+ | cytosol | 2.7.1.48 | WP_011025974.1 | -
NTD7: 5'-nucleotidase (AMP) | AMP + H2O → Adenosine + Phosphate | cytosol | 3.1.3.5 | WP_009610237.1 or WP_011024797.1 | -
ADNK1: Adenosine kinase | Adenosine + ATP → ADP + AMP + H+ | cytosol | 2.7.1.74 | WP_011026318.1 | -
NTP3: Nucleoside-triphosphatase (GTP) | GTP + H2O → GDP + H+ + Phosphate | cytosol | 3.6.5.6 | WP_011025759.1 | -
NTPP2: Nucleoside triphosphate pyrophosphorylase (gtp) | GTP + H2O → GMP + H+ + Diphosphate | cytosol | 3.6.1.8 | WP_011026477.1 | -
NTPP6: Nucleoside triphosphate pyrophosphorylase (atp) | ATP + H2O → AMP + H+ + Diphosphate | cytosol | 3.6.1.8 | WP_011026477.1 | -
RNDR1: Ribonucleoside-diphosphate reductase (ADP) | ADP + Reduced thioredoxin → DADP + H2O + Oxidized thioredoxin | cytosol | 1.17.4.1 | WP_041587214.1 | -
DADK: Deoxyadenylate kinase | ATP + DAMP ⇌ ADP + DADP | cytosol | 2.7.4.3 | WP_011024618.1 or WP_011026318.1 | -
NDPK8: Nucleoside-diphosphate kinase (ATP:dADP) | ATP + DADP ⇌ ADP + DATP | cytosol | 2.7.4.6 | WP_041587114.1 | -
DATPHs: DATP amine hydrolysis (spontaneous) | DATP + H+ + H2O → DITP + Ammonium | cytosol | - | none (spontaneous) | -
NTPP10: Nucleoside triphosphate pyrophosphorylase (ditp) | DITP + H2O → DIMP + H+ + Diphosphate | cytosol | 3.6.1.66 | WP_011026477.1 or WP_041587280.1 | -
NTD12: 5'-nucleotidase (dIMP) | DIMP + H2O → Deoxyinosine + Phosphate | cytosol | - | - | -
NTPP5: Nucleoside triphosphate pyrophosphorylase (datp) | DATP + H2O → DAMP + H+ + Diphosphate | cytosol | 3.6.1.19 | WP_011026477.1 | -
NTD6: 5'-nucleotidase (dAMP) | DAMP + H2O → Deoxyadenosine + Phosphate | cytosol | 3.1.3.89 | WP_009610237.1 or WP_011024797.1 | -
RNDR2: Ribonucleoside-diphosphate reductase (GDP) | GDP + Reduced thioredoxin → DGDP + H2O + Oxidized thioredoxin | cytosol | 1.17.4.1 | WP_041587214.1 | -
DGK1: Deoxyguanylate kinase (dGMP:ATP) | ATP + DGMP ⇌ ADP + DGDP | cytosol | 2.7.4.8 | WP_011025768.1 | -
NDPK5: Nucleoside-diphosphate kinase (ATP:dGDP) | ATP + DGDP ⇌ ADP + DGTP | cytosol | 2.7.4.6 | WP_041587114.1 | -
NTPP1: Nucleoside triphosphate pyrophosphorylase (dgtp) | DGTP + H2O → DGMP + H+ + Diphosphate | cytosol | 3.6.1.19 | WP_011026477.1 | -
NTD8: 5'-nucleotidase (dGMP) | DGMP + H2O → Deoxyguanosine + Phosphate | cytosol | 3.1.3.89 | WP_009610237.1 or WP_011024797.1 | -
NTPTP1: Nucleoside triphosphate tripolyhydrolase | DGTP + H2O → Deoxyguanosine + Inorganic triphosphate | cytosol | 3.1.5.1 | WP_011025953.1 | -
RNDR4: Ribonucleoside-diphosphate reductase (UDP) | Reduced thioredoxin + UDP → DUDP + H2O + Oxidized thioredoxin | cytosol | 1.17.4.1 | WP_041587214.1 | -
RNTR1: Ribonucleoside triphosphate reductase  ATP | ATP + Reduced thioredoxin → DATP + H2O + Oxidized thioredoxin | cytosol | 1.17.4.2 | WP_011026024.1 | -
RNTR2: Ribonucleoside triphosphate reductase  GTP | GTP + Reduced thioredoxin → DGTP + H2O + Oxidized thioredoxin | cytosol | 1.17.4.2 | WP_011026024.1 | -

Genes: WP_011026318.1, WP_009610921.1, WP_041587234.1, WP_011024563.1, WP_011024897.1, WP_011025974.1, WP_009610262.1, WP_011024618.1, WP_011025768.1, WP_009610360.1, WP_011025415.1, WP_011025437.1, WP_011026378.1, WP_041587142.1, WP_011024605.1, WP_011024646.1, WP_011024899.1, WP_011025672.1, WP_011026301.1, WP_011026425.1, WP_041587114.1, WP_011025294.1, WP_009610237.1, WP_011024797.1, WP_011025759.1, WP_011026477.1, WP_041587280.1, WP_011025953.1, WP_011025948.1, WP_041587214.1, WP_011026024.1, WP_011025362.1, WP_011026286.1, WP_009611037.1, WP_011024653.1, WP_011025784.1